TCA cycle in Sporichthya polymorpha DSM 43042
Subsystem of EMBL GEMs Sporichthya polymorpha DSM 43042, a genome-scale metabolic model of Sporichthya polymorpha DSM 43042. It holds 4 reactions and 3 genes.
The model file names no subsystems; reactions are grouped by the subsystem or pathway that their identifiers have in BiGG, VMH, KEGG or MetaCyc, so a group may be only a fragment of its pathway.

1. 2-oxoglutarate synthase (rev), EC 1.2.7.3
   2-Oxoglutarate + CoA + H+ + Oxidized ferredoxin → CO2 + Succinyl-CoA + Reduced ferredoxin  (cytosol)

2. Pyruvate carboxylase, EC 6.4.1.1
   ATP + Bicarbonate + Pyruvate → ADP + H+ + Oxaloacetate + Phosphate  (cytosol)
   Genes: WP_019876843.1

3. Pyruvate dehydrogenase (dihydrolipoamide dehydrogenase) reversible, EC 1.8.1.4
   NAD+ + Dihydrolipoamide → H+ + NADH + Lipoamide  (cytosol)
   Genes: WP_019873238.1 and WP_019875658.1

4. Oxoglutarate dehydrogenase (lipoamide), EC 1.2.4.2
   2-Oxoglutarate + H+ + Lipoamide ⇌ CO2 + S Succinyldihydrolipoamide  (cytosol)